Pathway: Starch and sucrose metabolism - Shewanella psychromarinicola
KEGG pathway spsr00500
Organism: Shewanella psychromarinicola (Prokaryotes > Bacteria > other Gammaproteobacteria > Shewanella)
Genes are placed on KEGG's reference pathway by orthology. The organism may not use every step.
Class: Metabolism > Carbohydrate metabolism

[Glycogen biosynthesis, glucose-1P => glycogen/starch (module M00854, complete in this genome)]
1. D-Glucose 1-phosphate => UDP-glucose. UTP + D-Glucose 1-phosphate <=> Diphosphate + UDP-glucose (R00289, EC 2.7.7.9). Catalysed by UTP--glucose-1-phosphate uridylyltransferase: galU (EGC80_10820), galU (EGC80_19425).
2. UDP-glucose => Amylose. Reaction R00292. No gene is listed for this step.
3. From the substrate of step 1: D-Glucose 1-phosphate => ADP-glucose. ATP + D-Glucose 1-phosphate <=> Diphosphate + ADP-glucose (R00948, EC 2.7.7.27). Catalysed by glucose-1-phosphate adenylyltransferase: glgC (EGC80_15200).
4. ADP-glucose => Amylose. ADP-glucose + Amylose <=> ADP + Amylose (R02421, EC 2.4.1.21). Catalysed by starch synthase: EGC80_15205.
5. Amylose <=> Starch (R02110, EC 2.4.1.18). Catalysed by 1,4-alpha-glucan branching enzyme: glgB (EGC80_15185).

[Glycogen degradation, glycogen => glucose-6P (module M00855, partly present)]
1. Starch => D-Glucose 1-phosphate. Starch + Orthophosphate <=> Amylose + D-Glucose 1-phosphate (R02111, EC 2.4.1.1). Catalysed by glycogen phosphorylase: EGC80_15195; 4-alpha-glucanotransferase: malQ (EGC80_15180).
2. D-Glucose 1-phosphate <=> D-Glucose 6-phosphate (R08639, EC 5.4.2.2). Catalysed by phosphoglucomutase: EGC80_16825.

[Further reactions]
- Starch => Maltodextrin. Starch + n H2O <=> (n+1) Maltodextrin (R11261, EC 3.2.1.68). Catalysed by isoamylase: glgX (EGC80_15190).
- D-Glucose 6-phosphate <=> D-Fructose 6-phosphate (R00771, EC 5.3.1.9). Catalysed by glucose-6-phosphate isomerase: EGC80_10430.
- alpha,alpha-Trehalose => alpha,alpha'-Trehalose 6-phosphate. alpha,alpha-Trehalose + Protein N(pi)-phospho-L-histidine <=> alpha,alpha'-Trehalose 6-phosphate + Protein histidine (R02780, EC 2.7.1.201). Catalysed by sugar PTS system EIIA component: EGC80_17925.
- Cellobiose => D-Glucose. Cellobiose + H2O <=> 2 D-Glucose (R00306, EC 3.2.1.21). Catalysed by beta-glucosidase: EGC80_19760; beta-glucosidase: EGC80_19770.
- Cellulose => Cellodextrin. Cellulose + H2O <=> Cellulose + Cellodextrin (R11307, EC 3.2.1.4). Catalysed by endoglucanase: EGC80_08430.
- Cellodextrin => Cellobiose + D-Glucose. Cellodextrin + (n-2) H2O <=> (n-2) D-Glucose + Cellobiose (R02887, EC 3.2.1.21). Catalysed by beta-glucosidase: EGC80_19760; beta-glucosidase: EGC80_19770.
- Cellodextrin <=> Cellobiose (R11308, EC 3.2.1.4). Catalysed by endoglucanase: EGC80_08430.
- Maltose => Maltose 6'-phosphate. Protein N(pi)-phospho-L-histidine + Maltose <=> Protein histidine + Maltose 6'-phosphate (R04111, EC 2.7.1.208). Catalysed by sugar PTS system EIIA component: EGC80_17925.
- Maltose => D-Glucose + Amylose. Amylose + n D-Glucose <=> n Maltose (R05196, EC 2.4.1.25). Catalysed by 4-alpha-glucanotransferase: malQ.
- D-Fructose => D-Fructose 6-phosphate. ATP + D-Fructose <=> ADP + D-Fructose 6-phosphate (R00760, EC 2.7.1.4). Catalysed by fructokinase: EGC80_19750.
- Sucrose <=> D-Fructose + D-Glucose 1-phosphate. Sucrose + Orthophosphate <=> D-Fructose + D-Glucose 1-phosphate (R00803, EC 2.4.1.7). Catalysed by sucrose phosphorylase: EGC80_10715.
- beta-D-Glucoside => D-Glucose. beta-D-Glucoside + H2O <=> D-Glucose + ROH (R03527, EC 3.2.1.21). Catalysed by beta-glucosidase: EGC80_19760; beta-glucosidase: EGC80_19770.

[Modules complete in this genome]
- Glycogen biosynthesis, glucose-1P => glycogen/starch (M00854)
